LPS lipid A biosynthesis in Desulfosarcina ovata subsp. ovata

Class: Bacterial outer membrane biogenesis. Proteins placed by automatic annotation (unreviewed entries).

Member: UDP-3-O-(3-hydroxymyristoyl)glucosamine N-acyltransferase (EC 2.3.1.191). Genes: lpxD (DSCOOX_18170, A0A5K8A7Y9)
  a UDP-3-O-[(3R)-3-hydroxyacyl]-alpha-D-glucosamine + a (3R)-hydroxyacyl-[ACP] = a UDP-2-N,3-O-bis[(3R)-3-hydroxyacyl]-alpha-D-glucosamine + holo-[ACP] + H(+) [RHEA:53836]
Member: lipid-A-disaccharide synthase (EC 2.4.1.182). Genes: lpxB (DSCOOX_18220, A0A5K8A7P0)
  a lipid X + a UDP-2-N,3-O-bis[(3R)-3-hydroxyacyl]-alpha-D-glucosamine = a lipid A disaccharide + UDP + H(+) [RHEA:67828]
